D-alanine biosynthesis in Bordetella genomosp. 8

Class: Amino-acid biosynthesis. Proteins placed by automatic annotation (unreviewed entries).

Sub-pathway: D-alanine from L-alanine
Step 1 of 1: alanine racemase (EC 5.1.1.1). Genes: CAL12_10645 (A0A1W6YJL3), CAL12_14970 (A0A1W6YLP0), CAL12_18175 (A0A1W6YN89)
  L-alanine = D-alanine [RHEA:20249]
